Protein export - Piliocolobus tephrosceles (Ugandan red Colobus)
KEGG pathway pteh03060
Organism: Piliocolobus tephrosceles (Ugandan red Colobus) (Eukaryotes > Animals > Mammals > Primates)
Projected from a reference pathway through KEGG orthologs, so not all of it need apply to this organism.
Class: Genetic Information Processing > Folding, sorting and degradation

Genes
- GET3 (111523882): ATPase ASNA1 [K01551; EC 7.3.2.7, 7.3.-.-]
- SRP19 (111530522): signal recognition particle subunit SRP19 [K03105]
- SRP54 (111552939): signal recognition particle 54 kDa protein [K03106; EC 3.6.5.4]
- 111542397: signal recognition particle subunit SRP68 [K03107]
- SRP72 (111526497): signal recognition particle subunit SRP72 [K03108]
- SRP9 (111537083): signal recognition particle subunit SRP9 [K03109]
- OXA1L (111554758): YidC/Oxa1 family membrane protein insertase [K03217]
- SEC61G (111555733): protein transport protein Sec61 subunit gamma [K07342]
- SEC61B (111536427): protein transport protein Sec61 subunit beta [K09481]
- HSPA5 (111545930): endoplasmic reticulum chaperone BiP [K09490; EC 5.6.1.10]
- SEC63 (111538540): translocation protein SEC63 homolog [K09540]
- IMMP1L (111554670): mitochondrial inner membrane protease subunit 1 [K09647; EC 3.4.21.-]
- IMMP2L (111553400): mitochondrial inner membrane protease subunit 2 [K09648; EC 3.4.21.-]
- SEC61A1 (111544878): protein transport protein Sec61 subunit alpha [K10956]
- SEC61A2 (111550055): protein transport protein Sec61 subunit alpha [K10956]
- SRPRB (111539541): signal recognition particle receptor subunit beta [K12272]
- SEC62 (111543493): translocation protein SEC62 isoform X1 [K12275]
- SPCS1 (111528806): signal peptidase complex subunit 1 [K12946; EC 3.4.-.-]
- SPCS2 (111540835): signal peptidase complex subunit 2 [K12947; EC 3.4.-.-]
- SPCS3 (111554079): signal peptidase complex subunit 3 [K12948; EC 3.4.-.-]
- SEC11A (111522887): signal peptidase complex catalytic subunit SEC11A [K13280; EC 3.4.21.89]
- 111540100: signal peptidase complex catalytic subunit SEC11A [K13280; EC 3.4.21.89]
- SEC11C (111546854): signal peptidase complex catalytic subunit SEC11C [K13280; EC 3.4.21.89]
- SRPRA (111540307): signal recognition particle receptor subunit alpha [K13431]
- SGTA (111520692): small glutamine-rich tetratricopeptide repeat-containing protein alpha [K16365]
- GET1 (111526157): tail-anchored protein insertion receptor [K22384]
- GET4 (111523705): Golgi to ER traffic protein 4 [K23387]
- UBL4A (111532804): ubiquitin-like protein 4 [K23388]
- UBL4B (111556066): ubiquitin-like protein 4 [K23388]
- BAG6 (111523950): large proline-rich protein BAG6 [K23390]
- TMEM208 (111541342): SRP-independent targeting protein 2 [K27164]
